MapMan bin: Protein modification > phosphorylation > TKL protein kinase superfamily > protein kinase (LysM)
Species: Brassica rapa
Database: MapMan bin assignment (PLAZA 5.0)
Identifier: 18.4.1.21
Parent bin: Protein modification > phosphorylation > TKL protein kinase superfamily

Genes assigned to this bin (8):
- BraA04t17430Z
- BraA04t18086Z
- BraA05t21597Z
- BraA06t23428Z
- BraA07t29989Z
- BraA08t32289Z
- BraA09t40457Z
- BraSC76t46610Z
